Glycolysis / Gluconeogenesis in Aeromonas bestiarum
Subsystem of Aeromonas_bestiarum_S24_bc24__testmultiplegenomes_RAST_fbamodel_SEED_model (TheMEMOLab/SalmonMicrobialGenomeAtlas_SMGA), a genome-scale metabolic model of Aeromonas bestiarum. It holds 21 reactions and 35 genes.
The model file names no subsystems; reactions are grouped by the subsystem or pathway that their identifiers have in BiGG, VMH, KEGG or MetaCyc, so a group may be only a fragment of its pathway.

1. ATP oxaloacetate carboxy lyase transphosphorylatingphosphoenolpyruvate forming, EC 4.1.1.49
   ATP + Oxaloacetate -> ADP + CO2 + Phosphoenolpyruvate  (cytosol_0)
   Genes: Aeromonas_bestiarum_S24_bc24__testmultiplegenomes.RAST.CDS.124

2. ATP pyruvate 2 O phosphotransferase, EC 2.7.1.40
   ADP + Phosphoenolpyruvate + H+ -> ATP + Pyruvate  (cytosol_0)
   Genes: Aeromonas_bestiarum_S24_bc24__testmultiplegenomes.RAST.CDS.3761 or Aeromonas_bestiarum_S24_bc24__testmultiplegenomes.RAST.CDS.1940

3. pyruvate thiamin diphosphate acetaldehydetransferase decarboxylating, EC 1.2.4.1, 2.2.1.6, 4.1.1.1
   Pyruvate + TPP + H+ -> CO2 + 2-Hydroxyethyl-ThPP  (cytosol_0)
   Genes: Aeromonas_bestiarum_S24_bc24__testmultiplegenomes.RAST.CDS.4018 or ((Aeromonas_bestiarum_S24_bc24__testmultiplegenomes.RAST.CDS.4300 or Aeromonas_bestiarum_S24_bc24__testmultiplegenomes.RAST.CDS.772) and (Aeromonas_bestiarum_S24_bc24__testmultiplegenomes.RAST.CDS.773 or Aeromonas_bestiarum_S24_bc24__testmultiplegenomes.RAST.CDS.4298)) or Aeromonas_bestiarum_S24_bc24__testmultiplegenomes.RAST.CDS.1123

4. 2-(alpha-Hydroxyethyl)thiamine diphosphate:lipoamide, EC 1.2.4.1
   Lipoamide + 2-Hydroxyethyl-ThPP -> TPP + S-Acetyldihydrolipoamide  (cytosol_0)
   Genes: Aeromonas_bestiarum_S24_bc24__testmultiplegenomes.RAST.CDS.1123

5. acetyl-CoA:enzyme N6-(dihydrolipoyl)lysine S-acetyltransferase, EC 2.3.1.12
   CoA + S-Acetyldihydrolipoamide -> Acetyl-CoA + Dihydrolipoamide  (cytosol_0)
   Genes: Aeromonas_bestiarum_S24_bc24__testmultiplegenomes.RAST.CDS.1124

6. Acetate:CoA ligase (ADP-forming), EC 6.2.1.13
   ADP + Phosphate + Acetyl-CoA -> ATP + CoA + Acetate  (cytosol_0)
   Genes: Aeromonas_bestiarum_S24_bc24__testmultiplegenomes.RAST.CDS.2810

7. Acetate:CoA ligase (AMP-forming), EC 6.2.1.1
   ATP + CoA + Acetate -> PPi + AMP + Acetyl-CoA + H+  (cytosol_0)
   Genes: Aeromonas_bestiarum_S24_bc24__testmultiplegenomes.RAST.CDS.1653 or Aeromonas_bestiarum_S24_bc24__testmultiplegenomes.RAST.CDS.1655 or Aeromonas_bestiarum_S24_bc24__testmultiplegenomes.RAST.CDS.1654

8. 2 phospho D glycerate hydro lyase phosphoenolpyruvate forming, EC 4.2.1.11
   2-Phospho-D-glycerate <-> H2O + Phosphoenolpyruvate  (cytosol_0)
   Genes: Aeromonas_bestiarum_S24_bc24__testmultiplegenomes.RAST.CDS.4365

9. 2-Phospho-D-glycerate 2,3-phosphomutase, EC 5.4.2.1, 5.4.2.11, 5.4.2.12
   2-Phospho-D-glycerate <-> 3-Phosphoglycerate  (cytosol_0)
   Genes: Aeromonas_bestiarum_S24_bc24__testmultiplegenomes.RAST.CDS.2774 or Aeromonas_bestiarum_S24_bc24__testmultiplegenomes.RAST.CDS.407

10. ATP:3-phospho-D-glycerate 1-phosphotransferase, EC 2.7.2.3
   ATP + 3-Phosphoglycerate <-> ADP + 1,3-Bisphospho-D-glycerate  (cytosol_0)
   Genes: Aeromonas_bestiarum_S24_bc24__testmultiplegenomes.RAST.CDS.4406

11. D-Glyceraldehyde-3-phosphate:NAD+ oxidoreductase(phosphorylating), EC 1.2.1.12, 1.2.1.59
   NAD + Phosphate + Glyceraldehyde3-phosphate <-> NADH + H+ + 1,3-Bisphospho-D-glycerate  (cytosol_0)
   Genes: Aeromonas_bestiarum_S24_bc24__testmultiplegenomes.RAST.CDS.1349

12. D-Glyceraldehyde-3-phosphate:NADP+ oxidoreductase(phosphorylating), EC 1.2.1.13, 1.2.1.59
   NADPH + H+ + 1,3-Bisphospho-D-glycerate -> NADP + Phosphate + Glyceraldehyde3-phosphate  (cytosol_0)
   Genes: Aeromonas_bestiarum_S24_bc24__testmultiplegenomes.RAST.CDS.1636

13. D glyceraldehyde 3 phosphate aldose ketose isomerase, EC 5.3.1.1
   Glyceraldehyde3-phosphate <-> Glycerone-phosphate  (cytosol_0)
   Genes: Aeromonas_bestiarum_S24_bc24__testmultiplegenomes.RAST.CDS.1694 or Aeromonas_bestiarum_S24_bc24__testmultiplegenomes.RAST.CDS.2748

14. Ethanol:NAD+ oxidoreductase, EC 1.1.1.1, 1.1.1.71
   NAD + Ethanol <-> NADH + H+ + Acetaldehyde  (cytosol_0)
   Genes: (Aeromonas_bestiarum_S24_bc24__testmultiplegenomes.RAST.CDS.3614 or Aeromonas_bestiarum_S24_bc24__testmultiplegenomes.RAST.CDS.2450) or Aeromonas_bestiarum_S24_bc24__testmultiplegenomes.RAST.CDS.3563

15. Acetaldehyde:NAD+ oxidoreductase, EC 1.2.1.3, 1.2.1.5
   H2O + NAD + Acetaldehyde -> NADH + Acetate + 2 H+  (cytosol_0)
   Genes: Aeromonas_bestiarum_S24_bc24__testmultiplegenomes.RAST.CDS.462 or Aeromonas_bestiarum_S24_bc24__testmultiplegenomes.RAST.CDS.3559 or Aeromonas_bestiarum_S24_bc24__testmultiplegenomes.RAST.CDS.3891

16. Acetaldehyde:NADP+ oxidoreductase, EC 1.2.1.3, 1.2.1.4, 1.2.1.5
   H2O + NADP + Acetaldehyde -> NADPH + Acetate + 2 H+  (cytosol_0)
   Genes: Aeromonas_bestiarum_S24_bc24__testmultiplegenomes.RAST.CDS.4071 or (Aeromonas_bestiarum_S24_bc24__testmultiplegenomes.RAST.CDS.868 or Aeromonas_bestiarum_S24_bc24__testmultiplegenomes.RAST.CDS.193)

17. Salicin 6-phosphate glucohydrolase, EC 3.2.1.86
   H2O + Salicin-6P -> beta-D-Glucose 6-phosphate + Saligenin  (cytosol_0)
   Genes: Aeromonas_bestiarum_S24_bc24__testmultiplegenomes.RAST.CDS.3042

18. beta-D-Glucose 6-phosphate ketol-isomerase, EC 5.3.1.9
   beta-D-Glucose 6-phosphate <-> D-fructose-6-phosphate  (cytosol_0)
   Genes: Aeromonas_bestiarum_S24_bc24__testmultiplegenomes.RAST.CDS.544

19. Arbutin 6-phosphate glucohydrolase, EC 3.2.1.86
   H2O + Arbutin-6P -> Quinol + beta-D-Glucose 6-phosphate  (cytosol_0)
   Genes: Aeromonas_bestiarum_S24_bc24__testmultiplegenomes.RAST.CDS.3042

20. alpha-D-Glucose 1-phosphate 1,6-phosphomutase, EC 5.4.2.2, 5.4.2.5
   D-glucose-6-phosphate -> Glucose-1-phosphate  (cytosol_0)
   Genes: Aeromonas_bestiarum_S24_bc24__testmultiplegenomes.RAST.CDS.3530

21. D glucose 1 epimerase, EC 5.1.3.3
   D-Glucose <-> beta-D-Glucose  (cytosol_0)
   Genes: Aeromonas_bestiarum_S24_bc24__testmultiplegenomes.RAST.CDS.837